UDP-alpha-D-glucuronate biosynthesis in Acetobacter fabarum

Class: Nucleotide-sugar biosynthesis. Proteins placed by automatic annotation (unreviewed entries).

Sub-pathway: UDP-alpha-D-glucuronate from UDP-alpha-D-glucose
Step 1 of 1: UDP-glucose 6-dehydrogenase (EC 1.1.1.22). Genes: B8X00_07320 (A0A269XXZ4)
  UDP-alpha-D-glucose + 2 NAD(+) + H2O = UDP-alpha-D-glucuronate + 2 NADH + 3 H(+) [RHEA:23596]
